Organism: Linum usitatissimum
Source: PlantRegMap (part 3 of 5)
Method: promoter scan with the factor's binding motif, no further support

Genes with the motif in their promoter, continued:
Lus10018071.g Lus10018073.g Lus10018076.g Lus10018086.g Lus10018087.g Lus10018103.g Lus10018104.g Lus10018110.g Lus10018111.g Lus10018113.g Lus10018115.g Lus10018116.g Lus10018121.g Lus10018122.g Lus10018123.g Lus10018124.g Lus10018128.g Lus10018132.g Lus10018133.g Lus10018134.g Lus10018146.g Lus10018148.g Lus10018150.g Lus10018152.g Lus10018156.g
Lus10018163.g Lus10018168.g Lus10018172.g Lus10018178.g Lus10018180.g Lus10018186.g Lus10018191.g Lus10018200.g Lus10018203.g Lus10018206.g Lus10018210.g Lus10018216.g Lus10018219.g Lus10018222.g Lus10018230.g Lus10018239.g Lus10018240.g Lus10018242.g Lus10018256.g Lus10018269.g Lus10018270.g Lus10018277.g Lus10018282.g Lus10018283.g Lus10018290.g
Lus10018291.g Lus10018296.g Lus10018304.g Lus10018307.g Lus10018312.g Lus10018314.g Lus10018315.g Lus10018322.g Lus10018328.g Lus10018332.g Lus10018334.g Lus10018336.g Lus10018337.g Lus10018348.g Lus10018355.g Lus10018356.g Lus10018372.g Lus10018382.g Lus10018384.g Lus10018391.g Lus10018392.g Lus10018398.g Lus10018399.g Lus10018400.g Lus10018410.g
Lus10018416.g Lus10018426.g Lus10018427.g Lus10018432.g Lus10018440.g Lus10018454.g Lus10018455.g Lus10018457.g Lus10018458.g Lus10018462.g Lus10018463.g Lus10018466.g Lus10018471.g Lus10018473.g Lus10018480.g Lus10018484.g Lus10018488.g Lus10018497.g Lus10018503.g Lus10018505.g Lus10018511.g Lus10018516.g Lus10018524.g Lus10018528.g Lus10018554.g
Lus10018556.g Lus10018563.g Lus10018564.g Lus10018572.g Lus10018574.g Lus10018576.g Lus10018579.g Lus10018581.g Lus10018588.g Lus10018595.g Lus10018598.g Lus10018602.g Lus10018603.g Lus10018606.g Lus10018609.g Lus10018610.g Lus10018613.g Lus10018614.g Lus10018618.g Lus10018619.g Lus10018634.g Lus10018637.g Lus10018648.g Lus10018650.g Lus10018655.g
Lus10018660.g Lus10018662.g Lus10018667.g Lus10018669.g Lus10018671.g Lus10018676.g Lus10018677.g Lus10018679.g Lus10018681.g Lus10018686.g Lus10018688.g Lus10018690.g Lus10018693.g Lus10018695.g Lus10018696.g Lus10018698.g Lus10018704.g Lus10018710.g Lus10018715.g Lus10018726.g Lus10018728.g Lus10018729.g Lus10018733.g Lus10018735.g Lus10018736.g
Lus10018739.g Lus10018740.g Lus10018748.g Lus10018750.g Lus10018753.g Lus10018758.g Lus10018761.g Lus10018767.g Lus10018773.g Lus10018779.g Lus10018790.g Lus10018795.g Lus10018801.g Lus10018803.g Lus10018805.g Lus10018810.g Lus10018812.g Lus10018818.g Lus10018819.g Lus10018823.g Lus10018827.g Lus10018829.g Lus10018830.g Lus10018832.g Lus10018833.g
Lus10018834.g Lus10018847.g Lus10018852.g Lus10018854.g Lus10018856.g Lus10018859.g Lus10018871.g Lus10018876.g Lus10018883.g Lus10018887.g Lus10018904.g Lus10018911.g Lus10018914.g Lus10018921.g Lus10018924.g Lus10018929.g Lus10018932.g Lus10018942.g Lus10018945.g Lus10018953.g Lus10018956.g Lus10018959.g Lus10018974.g Lus10018975.g Lus10018980.g
Lus10018981.g Lus10018986.g Lus10018991.g Lus10018998.g Lus10018999.g Lus10019000.g Lus10019007.g Lus10019011.g Lus10019014.g Lus10019017.g Lus10019018.g Lus10019023.g Lus10019025.g Lus10019026.g Lus10019033.g Lus10019034.g Lus10019038.g Lus10019041.g Lus10019042.g Lus10019053.g Lus10019054.g Lus10019055.g Lus10019058.g Lus10019060.g Lus10019061.g
Lus10019067.g Lus10019068.g Lus10019070.g Lus10019075.g Lus10019076.g Lus10019077.g Lus10019083.g Lus10019085.g Lus10019089.g Lus10019090.g Lus10019100.g Lus10019114.g Lus10019115.g Lus10019116.g Lus10019117.g Lus10019118.g Lus10019122.g Lus10019126.g Lus10019127.g Lus10019131.g Lus10019137.g Lus10019139.g Lus10019145.g Lus10019153.g Lus10019157.g
Lus10019158.g Lus10019160.g Lus10019165.g Lus10019172.g Lus10019177.g Lus10019184.g Lus10019206.g Lus10019209.g Lus10019216.g Lus10019220.g Lus10019225.g Lus10019237.g Lus10019240.g Lus10019246.g Lus10019254.g Lus10019257.g Lus10019259.g Lus10019264.g Lus10019267.g Lus10019273.g Lus10019274.g Lus10019275.g Lus10019277.g Lus10019284.g Lus10019285.g
Lus10019291.g Lus10019298.g Lus10019300.g Lus10019301.g Lus10019303.g Lus10019304.g Lus10019309.g Lus10019313.g Lus10019316.g Lus10019320.g Lus10019336.g Lus10019337.g Lus10019340.g Lus10019345.g Lus10019361.g Lus10019374.g Lus10019390.g Lus10019396.g Lus10019397.g Lus10019398.g Lus10019401.g Lus10019404.g Lus10019407.g Lus10019413.g Lus10019414.g
Lus10019418.g Lus10019420.g Lus10019425.g Lus10019427.g Lus10019430.g Lus10019434.g Lus10019436.g Lus10019438.g Lus10019439.g Lus10019444.g Lus10019447.g Lus10019449.g Lus10019452.g Lus10019453.g Lus10019454.g Lus10019469.g Lus10019472.g Lus10019481.g Lus10019482.g Lus10019485.g Lus10019486.g Lus10019487.g Lus10019492.g Lus10019493.g Lus10019496.g
Lus10019500.g Lus10019502.g Lus10019503.g Lus10019504.g Lus10019505.g Lus10019506.g Lus10019507.g Lus10019509.g Lus10019510.g Lus10019515.g Lus10019517.g Lus10019519.g Lus10019520.g Lus10019525.g Lus10019526.g Lus10019537.g Lus10019548.g Lus10019553.g Lus10019557.g Lus10019567.g Lus10019577.g Lus10019578.g Lus10019585.g Lus10019591.g Lus10019596.g
Lus10019604.g Lus10019610.g Lus10019615.g Lus10019616.g Lus10019617.g Lus10019619.g Lus10019622.g Lus10019633.g Lus10019635.g Lus10019639.g Lus10019641.g Lus10019644.g Lus10019654.g Lus10019655.g Lus10019659.g Lus10019661.g Lus10019665.g Lus10019668.g Lus10019669.g Lus10019670.g Lus10019672.g Lus10019678.g Lus10019687.g Lus10019688.g Lus10019694.g
Lus10019704.g Lus10019706.g Lus10019720.g Lus10019723.g Lus10019725.g Lus10019733.g Lus10019751.g Lus10019752.g Lus10019754.g Lus10019757.g Lus10019762.g Lus10019777.g Lus10019782.g Lus10019784.g Lus10019786.g Lus10019788.g Lus10019789.g Lus10019790.g Lus10019791.g Lus10019811.g Lus10019812.g Lus10019816.g Lus10019819.g Lus10019825.g Lus10019827.g
Lus10019828.g Lus10019830.g Lus10019844.g Lus10019848.g Lus10019849.g Lus10019856.g Lus10019870.g Lus10019876.g Lus10019883.g Lus10019888.g Lus10019897.g Lus10019898.g Lus10019907.g Lus10019916.g Lus10019919.g Lus10019920.g Lus10019922.g Lus10019923.g Lus10019927.g Lus10019936.g Lus10019940.g Lus10019942.g Lus10019944.g Lus10019949.g Lus10019952.g
Lus10019958.g Lus10019959.g Lus10019960.g Lus10019963.g Lus10019965.g Lus10019966.g Lus10019971.g Lus10019974.g Lus10019976.g Lus10019982.g Lus10019984.g Lus10019987.g Lus10019990.g Lus10019995.g Lus10020003.g Lus10020012.g Lus10020015.g Lus10020019.g Lus10020020.g Lus10020029.g Lus10020030.g Lus10020032.g Lus10020036.g Lus10020037.g Lus10020042.g
Lus10020044.g Lus10020046.g Lus10020052.g Lus10020058.g Lus10020063.g Lus10020070.g Lus10020075.g Lus10020077.g Lus10020085.g Lus10020104.g Lus10020108.g Lus10020115.g Lus10020119.g Lus10020120.g Lus10020123.g Lus10020126.g Lus10020144.g Lus10020149.g Lus10020150.g Lus10020152.g Lus10020156.g Lus10020167.g Lus10020170.g Lus10020175.g Lus10020179.g
Lus10020180.g Lus10020183.g Lus10020184.g Lus10020197.g Lus10020199.g Lus10020201.g Lus10020203.g Lus10020224.g Lus10020229.g Lus10020232.g Lus10020236.g Lus10020241.g Lus10020253.g Lus10020254.g Lus10020260.g Lus10020261.g Lus10020265.g Lus10020269.g Lus10020277.g Lus10020278.g Lus10020282.g Lus10020293.g Lus10020300.g Lus10020301.g Lus10020309.g
Lus10020317.g Lus10020321.g Lus10020325.g Lus10020342.g Lus10020345.g Lus10020353.g Lus10020358.g Lus10020364.g Lus10020366.g Lus10020370.g Lus10020373.g Lus10020382.g Lus10020399.g Lus10020400.g Lus10020403.g Lus10020407.g Lus10020411.g Lus10020412.g Lus10020413.g Lus10020418.g Lus10020427.g Lus10020428.g Lus10020435.g Lus10020437.g Lus10020444.g
Lus10020454.g Lus10020456.g Lus10020457.g Lus10020459.g Lus10020463.g Lus10020464.g Lus10020470.g Lus10020477.g Lus10020478.g Lus10020485.g Lus10020486.g Lus10020502.g Lus10020508.g Lus10020513.g Lus10020519.g Lus10020521.g Lus10020522.g Lus10020524.g Lus10020526.g Lus10020532.g Lus10020539.g Lus10020540.g Lus10020544.g Lus10020548.g Lus10020549.g
Lus10020551.g Lus10020556.g Lus10020565.g Lus10020574.g Lus10020579.g Lus10020580.g Lus10020583.g Lus10020595.g Lus10020597.g Lus10020600.g Lus10020603.g Lus10020625.g Lus10020633.g Lus10020634.g Lus10020635.g Lus10020637.g Lus10020642.g Lus10020645.g Lus10020646.g Lus10020651.g Lus10020652.g Lus10020655.g Lus10020657.g Lus10020659.g Lus10020665.g
Lus10020672.g Lus10020678.g Lus10020684.g Lus10020688.g Lus10020689.g Lus10020690.g Lus10020700.g Lus10020702.g Lus10020703.g Lus10020705.g Lus10020707.g Lus10020712.g Lus10020719.g Lus10020724.g Lus10020732.g Lus10020737.g Lus10020749.g Lus10020753.g Lus10020755.g Lus10020757.g Lus10020762.g Lus10020765.g Lus10020778.g Lus10020782.g Lus10020787.g
Lus10020788.g Lus10020803.g Lus10020804.g Lus10020813.g Lus10020821.g Lus10020827.g Lus10020832.g Lus10020837.g Lus10020840.g Lus10020844.g Lus10020847.g Lus10020850.g Lus10020851.g Lus10020857.g Lus10020860.g Lus10020862.g Lus10020873.g Lus10020875.g Lus10020877.g Lus10020880.g Lus10020885.g Lus10020887.g Lus10020892.g Lus10020906.g Lus10020913.g
Lus10020921.g Lus10020926.g Lus10020927.g Lus10020930.g Lus10020936.g Lus10020941.g Lus10020942.g Lus10020955.g Lus10020957.g Lus10020961.g Lus10020964.g Lus10020966.g Lus10020967.g Lus10020970.g Lus10020987.g Lus10020993.g Lus10020995.g Lus10020996.g Lus10020997.g Lus10021000.g Lus10021006.g Lus10021009.g Lus10021016.g Lus10021021.g Lus10021022.g
Lus10021029.g Lus10021031.g Lus10021032.g Lus10021033.g Lus10021050.g Lus10021052.g Lus10021056.g Lus10021061.g Lus10021066.g Lus10021073.g Lus10021077.g Lus10021078.g Lus10021079.g Lus10021083.g Lus10021094.g Lus10021100.g Lus10021101.g Lus10021104.g Lus10021105.g Lus10021110.g Lus10021114.g Lus10021117.g Lus10021122.g Lus10021126.g Lus10021129.g
Lus10021131.g Lus10021140.g Lus10021141.g Lus10021144.g Lus10021147.g Lus10021153.g Lus10021156.g Lus10021157.g Lus10021161.g Lus10021166.g Lus10021167.g Lus10021168.g Lus10021169.g Lus10021171.g Lus10021172.g Lus10021174.g Lus10021175.g Lus10021180.g Lus10021182.g Lus10021183.g Lus10021191.g Lus10021192.g Lus10021197.g Lus10021200.g Lus10021205.g
Lus10021208.g Lus10021209.g Lus10021213.g Lus10021218.g Lus10021222.g Lus10021225.g Lus10021229.g Lus10021230.g Lus10021235.g Lus10021238.g Lus10021243.g Lus10021245.g Lus10021247.g Lus10021249.g Lus10021253.g Lus10021258.g Lus10021266.g Lus10021268.g Lus10021270.g Lus10021277.g Lus10021281.g Lus10021286.g Lus10021289.g Lus10021291.g Lus10021296.g
Lus10021297.g Lus10021298.g Lus10021299.g Lus10021303.g Lus10021306.g Lus10021309.g Lus10021320.g Lus10021324.g Lus10021328.g Lus10021342.g Lus10021352.g Lus10021353.g Lus10021356.g Lus10021362.g Lus10021366.g Lus10021375.g Lus10021381.g Lus10021383.g Lus10021387.g Lus10021401.g Lus10021405.g Lus10021412.g Lus10021414.g Lus10021418.g Lus10021419.g
Lus10021420.g Lus10021424.g Lus10021425.g Lus10021432.g Lus10021435.g Lus10021441.g Lus10021447.g Lus10021448.g Lus10021450.g Lus10021460.g Lus10021467.g Lus10021470.g Lus10021471.g Lus10021475.g Lus10021478.g Lus10021493.g Lus10021498.g Lus10021501.g Lus10021506.g Lus10021511.g Lus10021518.g Lus10021522.g Lus10021524.g Lus10021528.g Lus10021531.g
Lus10021532.g Lus10021534.g Lus10021538.g Lus10021547.g Lus10021551.g Lus10021554.g Lus10021557.g Lus10021562.g Lus10021564.g Lus10021568.g Lus10021569.g Lus10021572.g Lus10021576.g Lus10021578.g Lus10021580.g Lus10021581.g Lus10021582.g Lus10021583.g Lus10021585.g Lus10021586.g Lus10021587.g Lus10021589.g Lus10021591.g Lus10021592.g Lus10021596.g
Lus10021597.g Lus10021602.g Lus10021604.g Lus10021611.g Lus10021619.g Lus10021628.g Lus10021631.g Lus10021635.g Lus10021637.g Lus10021644.g Lus10021651.g Lus10021655.g Lus10021659.g Lus10021665.g Lus10021669.g Lus10021672.g Lus10021676.g Lus10021677.g Lus10021680.g Lus10021684.g Lus10021703.g Lus10021710.g Lus10021711.g Lus10021717.g Lus10021720.g
Lus10021724.g Lus10021726.g Lus10021727.g Lus10021728.g Lus10021729.g Lus10021730.g Lus10021744.g Lus10021746.g Lus10021747.g Lus10021750.g Lus10021754.g Lus10021755.g Lus10021756.g Lus10021757.g Lus10021759.g Lus10021767.g Lus10021768.g Lus10021777.g Lus10021780.g Lus10021787.g Lus10021788.g Lus10021789.g Lus10021793.g Lus10021797.g Lus10021799.g
Lus10021813.g Lus10021814.g Lus10021816.g Lus10021817.g Lus10021818.g Lus10021819.g Lus10021822.g Lus10021826.g Lus10021832.g Lus10021845.g Lus10021846.g Lus10021852.g Lus10021864.g Lus10021869.g Lus10021881.g Lus10021885.g Lus10021891.g Lus10021892.g Lus10021893.g Lus10021894.g Lus10021900.g Lus10021903.g Lus10021910.g Lus10021911.g Lus10021919.g
Lus10021920.g Lus10021922.g Lus10021923.g Lus10021928.g Lus10021935.g Lus10021939.g Lus10021947.g Lus10021953.g Lus10021956.g Lus10021957.g Lus10021962.g Lus10021966.g Lus10021969.g Lus10021970.g Lus10021974.g Lus10021976.g Lus10021977.g Lus10021984.g Lus10021987.g Lus10021989.g Lus10021998.g Lus10021999.g Lus10022000.g Lus10022010.g Lus10022013.g
Lus10022017.g Lus10022019.g Lus10022023.g Lus10022032.g Lus10022040.g Lus10022041.g Lus10022048.g Lus10022050.g Lus10022053.g Lus10022054.g Lus10022056.g Lus10022057.g Lus10022059.g Lus10022060.g Lus10022073.g Lus10022074.g Lus10022076.g Lus10022078.g Lus10022084.g Lus10022090.g Lus10022091.g Lus10022098.g Lus10022099.g Lus10022113.g Lus10022116.g
Lus10022120.g Lus10022129.g Lus10022130.g Lus10022131.g Lus10022137.g Lus10022140.g Lus10022143.g Lus10022145.g Lus10022150.g Lus10022152.g Lus10022154.g Lus10022156.g Lus10022158.g Lus10022159.g Lus10022160.g Lus10022166.g Lus10022169.g Lus10022171.g Lus10022174.g Lus10022178.g Lus10022179.g Lus10022181.g Lus10022186.g Lus10022200.g Lus10022201.g
Lus10022204.g Lus10022206.g Lus10022217.g Lus10022222.g Lus10022224.g Lus10022227.g Lus10022229.g Lus10022230.g Lus10022232.g Lus10022233.g Lus10022238.g Lus10022239.g Lus10022256.g Lus10022263.g Lus10022266.g Lus10022268.g Lus10022269.g Lus10022274.g Lus10022277.g Lus10022278.g Lus10022281.g Lus10022282.g Lus10022286.g Lus10022289.g Lus10022293.g
Lus10022295.g Lus10022297.g Lus10022300.g Lus10022305.g Lus10022307.g Lus10022308.g Lus10022310.g Lus10022311.g Lus10022317.g Lus10022323.g Lus10022324.g Lus10022325.g Lus10022329.g Lus10022330.g Lus10022332.g Lus10022334.g Lus10022340.g Lus10022347.g Lus10022350.g Lus10022352.g Lus10022354.g Lus10022355.g Lus10022360.g Lus10022362.g Lus10022364.g
Lus10022365.g Lus10022371.g Lus10022372.g Lus10022373.g Lus10022380.g Lus10022382.g Lus10022383.g Lus10022384.g Lus10022387.g Lus10022390.g Lus10022392.g Lus10022393.g Lus10022396.g Lus10022402.g Lus10022405.g Lus10022408.g Lus10022411.g Lus10022412.g Lus10022431.g Lus10022432.g Lus10022436.g Lus10022437.g Lus10022442.g Lus10022443.g Lus10022444.g
Lus10022450.g Lus10022451.g Lus10022453.g Lus10022465.g Lus10022467.g Lus10022469.g Lus10022470.g Lus10022472.g Lus10022474.g Lus10022480.g Lus10022485.g Lus10022486.g Lus10022493.g Lus10022497.g Lus10022500.g Lus10022516.g Lus10022524.g Lus10022525.g Lus10022530.g Lus10022532.g Lus10022533.g Lus10022538.g Lus10022548.g Lus10022549.g Lus10022554.g
Lus10022561.g Lus10022563.g Lus10022567.g Lus10022569.g Lus10022571.g Lus10022575.g Lus10022576.g Lus10022581.g Lus10022583.g Lus10022589.g Lus10022591.g Lus10022593.g Lus10022595.g Lus10022599.g Lus10022608.g Lus10022612.g Lus10022619.g Lus10022620.g Lus10022625.g Lus10022630.g Lus10022635.g Lus10022639.g Lus10022644.g Lus10022645.g Lus10022647.g
Lus10022654.g Lus10022666.g Lus10022669.g Lus10022679.g Lus10022680.g Lus10022683.g Lus10022687.g Lus10022699.g Lus10022705.g Lus10022717.g Lus10022726.g Lus10022731.g Lus10022738.g Lus10022739.g Lus10022740.g Lus10022741.g Lus10022743.g Lus10022745.g Lus10022756.g Lus10022757.g Lus10022763.g Lus10022764.g Lus10022765.g Lus10022768.g Lus10022773.g
Lus10022776.g Lus10022780.g Lus10022799.g Lus10022802.g Lus10022807.g Lus10022818.g Lus10022821.g Lus10022839.g Lus10022841.g Lus10022843.g Lus10022846.g Lus10022848.g Lus10022849.g Lus10022851.g Lus10022852.g Lus10022854.g Lus10022860.g Lus10022862.g Lus10022868.g Lus10022873.g Lus10022884.g Lus10022889.g Lus10022895.g Lus10022908.g Lus10022911.g
Lus10022920.g Lus10022928.g Lus10022933.g Lus10022943.g Lus10022946.g Lus10022948.g Lus10022949.g Lus10022951.g Lus10022959.g Lus10022965.g Lus10022968.g Lus10022976.g Lus10022977.g Lus10022979.g Lus10022981.g Lus10022982.g Lus10022983.g Lus10022985.g Lus10022987.g Lus10022989.g Lus10022995.g Lus10022998.g Lus10022999.g Lus10023001.g Lus10023006.g
Lus10023008.g Lus10023019.g Lus10023031.g Lus10023032.g Lus10023051.g Lus10023058.g Lus10023059.g Lus10023062.g Lus10023064.g Lus10023068.g Lus10023074.g Lus10023077.g Lus10023078.g Lus10023079.g Lus10023101.g Lus10023104.g Lus10023115.g Lus10023119.g Lus10023121.g Lus10023131.g Lus10023135.g Lus10023136.g Lus10023144.g Lus10023147.g Lus10023162.g
Lus10023165.g Lus10023166.g Lus10023167.g Lus10023173.g Lus10023177.g Lus10023182.g Lus10023190.g Lus10023198.g Lus10023220.g Lus10023221.g Lus10023222.g Lus10023227.g Lus10023229.g Lus10023234.g Lus10023235.g Lus10023241.g Lus10023247.g Lus10023255.g Lus10023256.g Lus10023257.g Lus10023282.g Lus10023296.g Lus10023297.g Lus10023298.g Lus10023300.g
Lus10023304.g Lus10023314.g Lus10023331.g Lus10023338.g Lus10023344.g Lus10023357.g Lus10023359.g Lus10023361.g Lus10023366.g Lus10023379.g Lus10023380.g Lus10023387.g Lus10023389.g Lus10023390.g Lus10023396.g Lus10023399.g Lus10023404.g Lus10023405.g Lus10023407.g Lus10023410.g Lus10023412.g Lus10023413.g Lus10023417.g Lus10023420.g Lus10023424.g
Lus10023442.g Lus10023458.g Lus10023471.g Lus10023473.g Lus10023474.g Lus10023476.g Lus10023480.g Lus10023482.g Lus10023486.g Lus10023488.g Lus10023491.g Lus10023493.g Lus10023494.g Lus10023496.g Lus10023497.g Lus10023503.g Lus10023504.g Lus10023505.g Lus10023506.g Lus10023507.g Lus10023509.g Lus10023517.g Lus10023519.g Lus10023520.g Lus10023522.g
Lus10023527.g Lus10023543.g Lus10023549.g Lus10023559.g Lus10023570.g Lus10023572.g Lus10023573.g Lus10023574.g Lus10023576.g Lus10023605.g Lus10023606.g Lus10023607.g Lus10023609.g Lus10023610.g Lus10023617.g Lus10023629.g Lus10023630.g Lus10023634.g Lus10023639.g Lus10023642.g Lus10023645.g Lus10023651.g Lus10023656.g Lus10023658.g Lus10023659.g
Lus10023660.g Lus10023669.g Lus10023670.g Lus10023673.g Lus10023677.g Lus10023679.g Lus10023683.g Lus10023684.g Lus10023686.g Lus10023693.g Lus10023694.g Lus10023697.g Lus10023701.g Lus10023705.g Lus10023708.g Lus10023714.g Lus10023715.g Lus10023718.g Lus10023724.g Lus10023725.g Lus10023726.g Lus10023729.g Lus10023734.g Lus10023736.g Lus10023739.g
Lus10023740.g Lus10023741.g Lus10023743.g Lus10023747.g Lus10023751.g Lus10023752.g Lus10023754.g Lus10023761.g Lus10023765.g Lus10023767.g Lus10023768.g Lus10023770.g Lus10023779.g Lus10023783.g Lus10023794.g Lus10023796.g Lus10023797.g Lus10023801.g Lus10023804.g Lus10023805.g Lus10023814.g Lus10023819.g Lus10023820.g Lus10023821.g Lus10023822.g
Lus10023826.g Lus10023828.g Lus10023831.g Lus10023833.g Lus10023844.g Lus10023849.g Lus10023852.g Lus10023857.g Lus10023862.g Lus10023865.g Lus10023866.g Lus10023869.g Lus10023870.g Lus10023875.g Lus10023877.g Lus10023879.g Lus10023883.g Lus10023885.g Lus10023891.g Lus10023895.g Lus10023900.g Lus10023905.g Lus10023910.g Lus10023912.g Lus10023914.g
Lus10023919.g Lus10023920.g Lus10023921.g Lus10023924.g Lus10023929.g Lus10023946.g Lus10023947.g Lus10023948.g Lus10023951.g Lus10023952.g Lus10023954.g Lus10023960.g Lus10023961.g Lus10023962.g Lus10023963.g Lus10023964.g Lus10023965.g Lus10023973.g Lus10023980.g Lus10023983.g Lus10023985.g Lus10023995.g Lus10023998.g Lus10024003.g Lus10024004.g
Lus10024006.g Lus10024009.g Lus10024014.g Lus10024016.g Lus10024019.g Lus10024031.g Lus10024039.g Lus10024043.g Lus10024044.g Lus10024046.g Lus10024048.g Lus10024052.g Lus10024059.g Lus10024060.g Lus10024062.g Lus10024067.g Lus10024068.g Lus10024073.g Lus10024074.g Lus10024076.g Lus10024078.g Lus10024080.g Lus10024093.g Lus10024099.g Lus10024101.g
Lus10024104.g Lus10024107.g Lus10024124.g Lus10024125.g Lus10024129.g Lus10024130.g Lus10024132.g Lus10024135.g Lus10024137.g Lus10024138.g Lus10024141.g Lus10024142.g Lus10024143.g Lus10024145.g Lus10024146.g Lus10024148.g Lus10024151.g Lus10024154.g Lus10024156.g Lus10024157.g Lus10024164.g Lus10024170.g Lus10024178.g Lus10024183.g Lus10024184.g
Lus10024187.g Lus10024188.g Lus10024189.g Lus10024190.g Lus10024191.g Lus10024194.g Lus10024209.g Lus10024213.g Lus10024217.g Lus10024218.g Lus10024230.g Lus10024233.g Lus10024234.g Lus10024235.g Lus10024237.g Lus10024241.g Lus10024249.g Lus10024255.g Lus10024263.g Lus10024274.g Lus10024275.g Lus10024277.g Lus10024278.g Lus10024279.g Lus10024289.g
Lus10024290.g Lus10024291.g Lus10024298.g Lus10024301.g Lus10024303.g Lus10024305.g Lus10024308.g Lus10024310.g Lus10024311.g Lus10024320.g Lus10024322.g Lus10024323.g Lus10024340.g Lus10024342.g Lus10024354.g Lus10024358.g Lus10024362.g Lus10024366.g Lus10024374.g Lus10024375.g Lus10024378.g Lus10024380.g Lus10024391.g Lus10024397.g Lus10024399.g
Lus10024403.g Lus10024408.g Lus10024416.g Lus10024417.g Lus10024418.g Lus10024427.g Lus10024429.g Lus10024430.g Lus10024431.g Lus10024432.g Lus10024439.g Lus10024440.g Lus10024447.g Lus10024448.g Lus10024450.g Lus10024454.g Lus10024457.g Lus10024466.g Lus10024468.g Lus10024469.g Lus10024473.g Lus10024482.g Lus10024485.g Lus10024494.g Lus10024497.g
Lus10024501.g Lus10024512.g Lus10024527.g Lus10024531.g Lus10024535.g Lus10024538.g Lus10024540.g Lus10024542.g Lus10024544.g Lus10024551.g Lus10024556.g Lus10024559.g Lus10024571.g Lus10024586.g Lus10024593.g Lus10024603.g Lus10024604.g Lus10024608.g Lus10024612.g Lus10024624.g Lus10024640.g Lus10024646.g Lus10024657.g Lus10024658.g Lus10024660.g
Lus10024663.g Lus10024669.g Lus10024672.g Lus10024676.g Lus10024678.g Lus10024679.g Lus10024683.g Lus10024691.g Lus10024692.g Lus10024705.g Lus10024710.g Lus10024731.g Lus10024739.g Lus10024741.g Lus10024750.g Lus10024754.g Lus10024763.g Lus10024768.g Lus10024770.g Lus10024775.g Lus10024777.g Lus10024789.g Lus10024790.g Lus10024793.g Lus10024794.g
Lus10024795.g Lus10024796.g Lus10024803.g Lus10024807.g Lus10024808.g Lus10024811.g Lus10024819.g Lus10024820.g Lus10024826.g Lus10024832.g Lus10024833.g Lus10024836.g Lus10024847.g Lus10024848.g Lus10024850.g Lus10024854.g Lus10024858.g Lus10024867.g Lus10024875.g Lus10024879.g Lus10024885.g Lus10024891.g Lus10024901.g Lus10024902.g Lus10024916.g
Lus10024930.g Lus10024937.g Lus10024939.g Lus10024940.g Lus10024943.g Lus10024944.g Lus10024949.g Lus10024953.g Lus10024955.g Lus10024956.g Lus10024958.g Lus10024961.g Lus10024964.g Lus10024965.g Lus10024969.g Lus10024975.g Lus10024982.g Lus10024987.g Lus10024988.g Lus10025000.g Lus10025010.g Lus10025011.g Lus10025012.g Lus10025016.g Lus10025030.g
Lus10025041.g Lus10025045.g Lus10025046.g Lus10025050.g Lus10025054.g Lus10025055.g Lus10025079.g Lus10025081.g Lus10025099.g Lus10025118.g Lus10025119.g Lus10025120.g Lus10025122.g Lus10025124.g Lus10025126.g Lus10025130.g Lus10025133.g Lus10025137.g Lus10025139.g Lus10025142.g Lus10025153.g Lus10025162.g Lus10025165.g Lus10025174.g Lus10025175.g
Lus10025176.g Lus10025177.g Lus10025181.g Lus10025184.g Lus10025186.g Lus10025189.g Lus10025191.g Lus10025192.g Lus10025194.g Lus10025195.g Lus10025197.g Lus10025201.g Lus10025204.g Lus10025209.g Lus10025210.g Lus10025212.g Lus10025214.g Lus10025223.g Lus10025226.g Lus10025229.g Lus10025237.g Lus10025239.g Lus10025240.g Lus10025244.g Lus10025245.g
Lus10025248.g Lus10025251.g Lus10025257.g Lus10025262.g Lus10025263.g Lus10025264.g Lus10025271.g Lus10025279.g Lus10025281.g Lus10025284.g Lus10025288.g Lus10025296.g Lus10025298.g Lus10025300.g Lus10025301.g Lus10025302.g Lus10025303.g Lus10025306.g Lus10025309.g Lus10025314.g Lus10025315.g Lus10025321.g Lus10025331.g Lus10025332.g Lus10025333.g
Lus10025334.g Lus10025340.g Lus10025341.g Lus10025343.g Lus10025348.g Lus10025353.g Lus10025356.g Lus10025362.g Lus10025373.g Lus10025378.g Lus10025386.g Lus10025387.g Lus10025389.g Lus10025390.g Lus10025395.g Lus10025396.g Lus10025402.g Lus10025403.g Lus10025404.g Lus10025405.g Lus10025406.g Lus10025407.g Lus10025415.g Lus10025421.g Lus10025431.g
Lus10025432.g Lus10025440.g Lus10025444.g Lus10025447.g Lus10025448.g Lus10025452.g Lus10025455.g Lus10025456.g Lus10025461.g Lus10025469.g Lus10025479.g Lus10025480.g Lus10025483.g Lus10025484.g Lus10025485.g Lus10025494.g Lus10025495.g Lus10025498.g Lus10025499.g Lus10025504.g Lus10025506.g Lus10025507.g Lus10025509.g Lus10025526.g Lus10025530.g
Lus10025549.g Lus10025556.g Lus10025558.g Lus10025563.g Lus10025566.g Lus10025570.g Lus10025575.g Lus10025579.g Lus10025580.g Lus10025600.g Lus10025614.g Lus10025617.g Lus10025621.g Lus10025622.g Lus10025623.g Lus10025630.g Lus10025632.g Lus10025636.g Lus10025638.g Lus10025641.g Lus10025643.g Lus10025648.g Lus10025650.g Lus10025651.g Lus10025655.g
Lus10025657.g Lus10025668.g Lus10025674.g Lus10025676.g Lus10025679.g Lus10025685.g Lus10025694.g Lus10025699.g Lus10025700.g Lus10025706.g Lus10025707.g Lus10025709.g Lus10025713.g Lus10025716.g Lus10025717.g Lus10025727.g Lus10025729.g Lus10025732.g Lus10025733.g Lus10025739.g Lus10025740.g Lus10025746.g Lus10025747.g Lus10025752.g Lus10025753.g
Lus10025755.g Lus10025757.g Lus10025758.g Lus10025759.g Lus10025762.g Lus10025767.g Lus10025768.g Lus10025776.g Lus10025780.g Lus10025783.g Lus10025787.g Lus10025790.g Lus10025792.g Lus10025793.g Lus10025794.g Lus10025800.g Lus10025802.g Lus10025804.g Lus10025807.g Lus10025808.g Lus10025809.g Lus10025812.g Lus10025813.g Lus10025822.g Lus10025823.g
Lus10025825.g Lus10025828.g Lus10025831.g Lus10025834.g Lus10025838.g Lus10025839.g Lus10025841.g Lus10025846.g Lus10025853.g Lus10025861.g Lus10025862.g Lus10025874.g Lus10025876.g Lus10025880.g Lus10025883.g Lus10025884.g Lus10025886.g Lus10025896.g Lus10025900.g Lus10025905.g Lus10025908.g Lus10025913.g Lus10025918.g Lus10025920.g Lus10025933.g
Lus10025934.g Lus10025935.g Lus10025947.g Lus10025951.g Lus10025953.g Lus10025954.g Lus10025956.g Lus10025959.g Lus10025961.g Lus10025966.g Lus10025969.g Lus10025971.g Lus10025974.g Lus10025979.g Lus10025980.g Lus10025987.g Lus10025989.g Lus10026004.g Lus10026005.g Lus10026018.g Lus10026022.g Lus10026024.g Lus10026036.g Lus10026038.g Lus10026043.g
Lus10026047.g Lus10026052.g Lus10026060.g Lus10026061.g Lus10026070.g Lus10026077.g Lus10026078.g Lus10026090.g Lus10026091.g Lus10026092.g Lus10026108.g Lus10026110.g Lus10026112.g Lus10026113.g Lus10026114.g Lus10026116.g Lus10026117.g Lus10026142.g Lus10026156.g Lus10026163.g Lus10026164.g Lus10026166.g Lus10026185.g Lus10026186.g Lus10026204.g
Lus10026205.g Lus10026208.g Lus10026215.g Lus10026221.g Lus10026222.g Lus10026230.g Lus10026238.g Lus10026242.g Lus10026244.g Lus10026249.g Lus10026250.g Lus10026254.g Lus10026255.g Lus10026263.g Lus10026268.g Lus10026270.g Lus10026274.g Lus10026280.g Lus10026281.g Lus10026282.g Lus10026284.g Lus10026288.g Lus10026297.g Lus10026304.g Lus10026310.g
Lus10026312.g Lus10026315.g Lus10026318.g Lus10026321.g Lus10026322.g Lus10026325.g Lus10026333.g Lus10026337.g Lus10026339.g Lus10026342.g Lus10026345.g Lus10026346.g Lus10026348.g Lus10026356.g Lus10026359.g Lus10026365.g Lus10026369.g Lus10026371.g Lus10026379.g Lus10026381.g Lus10026382.g Lus10026395.g Lus10026396.g Lus10026409.g Lus10026410.g
Lus10026415.g Lus10026419.g Lus10026420.g Lus10026421.g Lus10026424.g Lus10026428.g Lus10026430.g Lus10026432.g Lus10026447.g Lus10026453.g Lus10026463.g Lus10026464.g Lus10026471.g Lus10026472.g Lus10026482.g Lus10026484.g Lus10026489.g Lus10026490.g Lus10026493.g Lus10026494.g Lus10026497.g Lus10026507.g Lus10026509.g Lus10026510.g Lus10026513.g
Lus10026518.g Lus10026519.g Lus10026530.g Lus10026534.g Lus10026539.g Lus10026540.g Lus10026546.g Lus10026548.g Lus10026549.g Lus10026559.g Lus10026561.g Lus10026567.g Lus10026580.g Lus10026582.g Lus10026591.g Lus10026606.g Lus10026609.g Lus10026610.g Lus10026614.g Lus10026623.g Lus10026624.g Lus10026629.g Lus10026632.g Lus10026633.g Lus10026643.g

Regulon: Lus10040427.g targets
